MapMan bin: Protein modification > targeting peptide maturation > mitochondrion > MPP mitochondrial signal peptidase heterodimer
Species: Medicago truncatula
Database: MapMan bin assignment (PLAZA 5.0)
Identifier: 18.11.2.2
Parent bin: Protein modification > targeting peptide maturation > mitochondrion
Child terms with annotated genes: Protein modification > targeting peptide maturation > mitochondrion > MPP mitochondrial signal peptidase heterodimer > subunit alpha (2); Protein modification > targeting peptide maturation > mitochondrion > MPP mitochondrial signal peptidase heterodimer > subunit beta (1)

Protein modification > targeting peptide maturation > mitochondrion > MPP mitochondrial signal peptidase heterodimer > subunit alpha (2):
Medtr8g014660, Medtr8g102230

Protein modification > targeting peptide maturation > mitochondrion > MPP mitochondrial signal peptidase heterodimer > subunit beta (1):
- Medtr7g053330
